Organism: Micromonas pusilla CCMP1545
Source: MpusillaCyc enzyme list, placed on PMN pathways by enzyme name (computationally predicted pathway/genome database)

Reactions in order:
1. S-adenosyl-L-methionine + catechol => guaiacol + S-adenosyl-L-homocysteine + H+ (EC 2.1.1.6)
   enzyme: Catechol O-methyltransferase, encoded by MICPUC2._E_GW1.3.692.1

Genes (1): MICPUC2._E_GW1.3.692.1

Pathway name: guaiacol biosynthesis

Identifier: PWY18C3-23
Pathway class: Volatile Benzenoid Biosynthesis
Linked pathways: guaiacol -> phenylpropanoid volatiles glycoconjugation (tomato)
Expected taxonomic range: Eukaryota; Bacteria
Expected taxonomic range: Eukaryota; Bacteria
References: PMID 17717024, 19241574, 20456053, 22633806, 12644227, 19346240, 12952431, 20092321, 5012655, 7518088, 22103597, 24408651, 10482677, 3566281

Summary (from the reference record of this pathway):
Breeding programs for economical important crops have been mainly directed towards improving yield, shelf life, color and resistance against stress factors of biotic and abiotic nature [PMID 17717024].However, perfecting flavor has been proved to be much more difficult because of the large number of different compounds involved. For instance, the flavor of tomato is comprised of sugars, acids and more than 30 volatiles [PMID 19241574, 20456053, 22633806]. The volatile organic compound (VOC) guaiacol is one of the distinct aroma forming compounds which gives off an smoky bouquet [PMID 12644227] which has been labeled as a undesirable property for many fruits [PMID 19346240] (see also phenylpropanoid volatiles glycoconjugation (tomato) and for a summery superpathway of methylsalicylate metabolism). Nevertheless, guaiacol is contained in a number of processed food, for instance wine, coffee, tea and cocoa [PMID 10554288, 12952431, 20092321]. The methylation of catechol giving rise to guaiacol is catalyzed by a new class of O-methyltransferases characterized by its specificity for ortho-diphenolic substrates and inducibility by pathogens or elicitors [PMID 7518088]. It has been demonstrated in tomato species such as Solanum lycopersicum and Solanum pennellii that the catechol O-methyltransferase encoded by CTOMT1 exhibited a very high affinity towards catechol which was confirmed in both in vitro and in vivo experiments. Transgenic tomato plants which either overexpressed CTOMT1 or had the gene eliminated in knock-out plants showed a corresponding enhanced or significantly reduced production of guaiacol [PMID 22103597]. Tobacco (Nicotiana tabacum) contains three such ortho-diphenolic O-methyltransferases, i.e. OMT I, II, and III which have been shown to exhibit different substrate specificities. OMT I was shown to be involved in the lignin biosynthetic pathway whereas OMT II and III were pathogen-inducible [PMID 24408651] and shown to methylate catechol to form guaiacol [PMID 7518088]. OMT II and III are isoforms which appear to be encoded by the same gene but modified post-translationally which explains small molecular weight differences and digestibility by proteases [PMID 7518088]. The OMT gene encoding the catechol O-methyltransferase was identified through immuno-detection screening an expression library obtained from tobacco mosaic virus (TMV) infected Nicotiana tabacum leaves [PMID 7518088] with an purified antibody raised against OMT III [PMID 3566281]. A genomic DNA analysis of wild type tobacco species supports the notion that the catechol O-methyltransferase (OMT) from Nicotiana tabacum has been derived from predecessor genes in Nicotiana sylvestris and Nicotiana tomentosifromis [PMID 7518088]. Interestingly, the catechol O-methyltransferase encoded by OMT in Nicotiana tabacum also displayed a pronounced activity towards trans-caffeoyl-CoA forming feruloyl-CoA [PMID 10482677]. It has been reported previously that hydroxylated cinnamate derivatives are increasingly deposited into the cell wall as a barrier in response to pathogen attacks. These results would be in line with the reported enhanced expression of the gene following pathogenic infection or elicitor treatment [PMID 5012655, 24408651].
